A KEGG organism pathway
Organism: Nocardioides panacis (Prokaryotes > Bacteria > Actinomycetota > Nocardioides)
Derived from the reference map by orthology, which does not show that the pathway is active here.

Reaction sequence 1 (genes listed for only part of it):
Step 1: L-Aspartate => 4-Phospho-L-aspartate. ATP + L-Aspartate <=> ADP + 4-Phospho-L-aspartate (R00480, EC 2.7.2.4). Catalysed by aspartate kinase: KRR39_18845.
Step 2: 4-Phospho-L-aspartate => L-Aspartate 4-semialdehyde. Reaction R02291. No gene is listed for this step.
Step 3: L-Aspartate 4-semialdehyde => (2S,4S)-4-Hydroxy-2,3,4,5-tetrahydrodipicolinate. L-Aspartate 4-semialdehyde + Pyruvate <=> (2S,4S)-4-Hydroxy-2,3,4,5-tetrahydrodipicolinate + H2O (R10147, EC 4.3.3.7). Catalysed by 4-hydroxy-tetrahydrodipicolinate synthase: dapA (KRR39_04965).
Step 4: (2S,4S)-4-Hydroxy-2,3,4,5-tetrahydrodipicolinate => 2,3,4,5-Tetrahydrodipicolinate. 2,3,4,5-Tetrahydrodipicolinate + NAD+ + H2O <=> (2S,4S)-4-Hydroxy-2,3,4,5-tetrahydrodipicolinate + NADH + H+ (R04198, EC 1.17.1.8). Catalysed by 4-hydroxy-tetrahydrodipicolinate reductase: dapB (KRR39_04855). Alternatively: 2,3,4,5-Tetrahydrodipicolinate + NADP+ + H2O <=> (2S,4S)-4-Hydroxy-2,3,4,5-tetrahydrodipicolinate + NADPH + H+ (R04199, EC 1.17.1.8). Catalysed by 4-hydroxy-tetrahydrodipicolinate reductase: dapB.
Step 5: 2,3,4,5-Tetrahydrodipicolinate => N-Succinyl-2-L-amino-6-oxoheptanedioate. Succinyl-CoA + 2,3,4,5-Tetrahydrodipicolinate + H2O <=> CoA + N-Succinyl-2-L-amino-6-oxoheptanedioate (R04365, EC 2.3.1.117). Catalysed by 2,3,4,5-tetrahydropyridine-2,6-dicarboxylate N-succinyltransferase: dapD (KRR39_01240).
Step 6: N-Succinyl-2-L-amino-6-oxoheptanedioate <=> N-Succinyl-LL-2,6-diaminoheptanedioate. N-Succinyl-LL-2,6-diaminoheptanedioate + 2-Oxoglutarate <=> N-Succinyl-2-L-amino-6-oxoheptanedioate + L-Glutamate (R04475, EC 2.6.1.17). Catalysed by acetylornithine/N-succinyldiaminopimelate aminotransferase: KRR39_11020; N-succinyldiaminopimelate aminotransferase: KRR39_21840.
Step 7: N-Succinyl-LL-2,6-diaminoheptanedioate => LL-2,6-Diaminoheptanedioate. N-Succinyl-LL-2,6-diaminoheptanedioate + H2O <=> Succinate + LL-2,6-Diaminoheptanedioate (R02734, EC 3.5.1.18). Catalysed by succinyl-diaminopimelate desuccinylase: dapE (KRR39_01245), KRR39_10570, KRR39_22815.
Step 8: LL-2,6-Diaminoheptanedioate <=> meso-2,6-Diaminoheptanedioate (R02735, EC 5.1.1.7). Catalysed by diaminopimelate epimerase: dapF (KRR39_05265).
Step 9: meso-2,6-Diaminoheptanedioate => L-Lysine. meso-2,6-Diaminoheptanedioate <=> L-Lysine + CO2 (R00451, EC 4.1.1.20). Catalysed by diaminopimelate decarboxylase: lysA (KRR39_01995), lysA (KRR39_03510).

Further reactions:
2-Oxoadipate <=> L-2-Aminoadipate. L-2-Aminoadipate + 2-Oxoglutarate <=> 2-Oxoadipate + L-Glutamate (R01939, EC 2.6.1.39). Catalysed by 2-aminoadipate transaminase: KRR39_20130.
N6-(L-1,3-Dicarboxypropyl)-L-lysine <=> L-Lysine. N6-(L-1,3-Dicarboxypropyl)-L-lysine + NAD+ + H2O <=> L-Lysine + 2-Oxoglutarate + NADH + H+ (R00715, EC 1.5.1.7). Catalysed by saccharopine dehydrogenase (NAD+, L-lysine forming): KRR39_09915.
meso-2,6-Diaminoheptanedioate => UDP-N-acetylmuramoyl-L-alanyl-gamma-D-glutamyl-meso-2,6-diaminopimelate. ATP + UDP-N-acetylmuramoyl-L-alanyl-D-glutamate + meso-2,6-Diaminoheptanedioate <=> ADP + Orthophosphate + UDP-N-acetylmuramoyl-L-alanyl-gamma-D-glutamyl-meso-2,6-diaminopimelate (R02788, EC 6.3.2.13). Catalysed by UDP-N-acetylmuramoyl-L-alanyl-D-glutamate--2,6-diaminopimelate ligase: KRR39_11810.
UDP-N-acetylmuramoyl-L-alanyl-gamma-D-glutamyl-meso-2,6-diaminopimelate => UDP-N-acetylmuramoyl-L-alanyl-D-glutamyl-6-carboxy-L-lysyl-D-alanyl-D-alanine. ATP + UDP-N-acetylmuramoyl-L-alanyl-gamma-D-glutamyl-meso-2,6-diaminopimelate + D-Alanyl-D-alanine <=> ADP + Orthophosphate + UDP-N-acetylmuramoyl-L-alanyl-D-glutamyl-6-carboxy-L-lysyl-D-alanyl-D-alanine (R04617, EC 6.3.2.10). Catalysed by UDP-N-acetylmuramoyl-tripeptide--D-alanyl-D-alanine ligase: KRR39_11805.
L-Homoserine <=> L-Aspartate 4-semialdehyde. L-Homoserine + NAD+ <=> L-Aspartate 4-semialdehyde + NADH + H+ (R01773, EC 1.1.1.3). Catalysed by homoserine dehydrogenase: KRR39_03515.
L-Homoserine <=> L-Aspartate 4-semialdehyde. L-Homoserine + NADP+ <=> L-Aspartate 4-semialdehyde + NADPH + H+ (R01775, EC 1.1.1.3). Catalysed by homoserine dehydrogenase: KRR39_03515.

The pathway described above: Lysine biosynthesis - Nocardioides panacis
KEGG pathway nps00300
Class: Metabolism > Amino acid metabolism
